Organism: Blastococcus xanthinilyticus. Proteins placed by automatic annotation (unreviewed entries).

Sub-pathway: L-glutamate 5-semialdehyde from L-glutamate
Step 1 of 2: glutamate 5-kinase (EC 2.7.2.11). Genes: proB (BD833_106137, A0A5S5CX19)
  L-glutamate + ATP = L-glutamyl 5-phosphate + ADP [RHEA:14877]
Step 2 of 2: glutamate-5-semialdehyde dehydrogenase (EC 1.2.1.41). Genes: proA (BD833_106130, A0A5S5CUQ7)
  L-glutamate 5-semialdehyde + phosphate + NADP(+) = L-glutamyl 5-phosphate + NADPH + H(+) [RHEA:19541]

Sub-pathway: L-proline from L-glutamate 5-semialdehyde
Step 1 of 1: pyrroline-5-carboxylate reductase (EC 1.5.1.2). Genes: proC (BD833_10289, A0A5S5D374)
  L-proline + NAD(+) = (S)-1-pyrroline-5-carboxylate + NADH + 2 H(+) [RHEA:14105]
  L-proline + NADP(+) = (S)-1-pyrroline-5-carboxylate + NADPH + 2 H(+) [RHEA:14109]

Pathway: L-proline biosynthesis (amino-acid biosynthesis) in Blastococcus xanthinilyticus.
